CDP-diacylglycerol biosynthesis in Acidipropionibacterium jensenii

Class: Phospholipid metabolism. Proteins placed by automatic annotation (unreviewed entries).

Sub-pathway: CDP-diacylglycerol from sn-glycerol 3-phosphate
Step 3 of 3: phosphatidate cytidylyltransferase (EC 2.7.7.41). Genes: cdsA (NCTC13652_02618, A0A3S4WA65)
  a 1,2-diacyl-sn-glycero-3-phosphate + CTP + H(+) = a CDP-1,2-diacyl-sn-glycerol + diphosphate [RHEA:16229]
